Pathway: ABC transporters - Clavibacter sepedonicus
KEGG pathway cms02010
Organism: Clavibacter sepedonicus (Prokaryotes > Bacteria > Actinomycetota > Clavibacter)
Derived from the reference map by orthology, which does not show that the pathway is active here.
Class: Environmental Information Processing > Membrane transport

Interactions and regulation (reference wiring, genes placed by orthology)
- Key: -> activation, -| inhibition, => induced expression, =| repressed expression, --- binding, -+- dissociation, ..> indirect effect, -/- lost interaction, ... state change.
- Orthophosphate is linked to the complex of CMS0565 [pstB] + CMS2725 [pstA] + CMS2726 [pstC] + CMS2727 [pstS] (relation type not given)
- Alkanesulfonate is linked to the complex of CMS2038 [ssuB] + CMS2036 [ssuC] + CMS2037 [ssuA] (relation type not given)
- Lipo-oligosaccharide is linked to CMS0197 [nodI] (relation type not given)
- Hemine is linked to the complex of CMS0476 [hrtA] + CMS0475 [hrtB] (relation type not given)
- Fe3+ is linked to the complex of CMS2081 [afuC] + CMS2080 [afuA] (relation type not given)
- Molybdate is linked to the complex of CMS2522 [modC] + CMS2523 [modB] + CMS2524 [modA] (relation type not given)
- L-Cystine is linked to the complex of CMS0274 [tcyC] + CMS0273 [tcyB] + CMS0272 [tcyA] (relation type not given)
- L-Glutamate is linked to the complex of CMS1225 [gluA] + CMS1228 [gluD] + CMS1227 [gluC] + CMS1226 [gluB] (relation type not given)
- Maltose/Maltodextrin is linked to CMS2749 [msmX] (relation type not given)
- Betaine/Choline/L-Proline is linked to the complex of CMS1662 [opuA]/CMS1776 [opuA] + CMS1660 [opuC] (relation type not given)
- Galactose oligosaccharide/Cyclomaltodextrin/Maltodextrin is linked to CMS2749 [msmX] (relation type not given)
- L-Valine/L-Leucine/L-Isoleucine is linked to the complex of CMS0529 [livF] + CMS0530 [livG] + CMS0531 [livM] + CMS0532 [livH] + CMS0528 [livK] (relation type not given)
- Melibiose/Raffinose/Isomaltotriose is linked to the complex of CMS2749 [msmX] + CMS0870 [msmG] + CMS0869 [msmF] + CMS0868 [msmE] (relation type not given)
- Mannitol/D-Sorbitol is linked to CMS2749 [msmX] (relation type not given)
- D-Methionine is linked to the complex of CMS2478 [metN] + CMS2477 [metI] + CMS2479 [metQ] (relation type not given)
- Sucrose/Maltose/alpha,alpha-Trehalose is linked to the complex of CMS0121 [aglE] + CMS2749 [msmX] + CMS0122 [aglF] (relation type not given)
- Glutathione is linked to the complex of CMS2215 [gsiD] + CMS2216 [gsiC] + CMS2212 [gsiB] (relation type not given)
- Cellobiose is linked to the complex of CMS2749 [msmX] + CMS0922 [cebG]/CMS3038 [cebG] + CMS3040 [cebE] (relation type not given)
- alpha-1,5-L-Arabinobiose/alpha-1,5-L-Arabinotriose/alpha-1,5-L-Arabinotetraose is linked to CMS2749 [msmX] (relation type not given)
- Chitobiose is linked to CMS2749 [msmX] (relation type not given)
- Coelichelin/Fe-enterobactin is linked to the complex of CMS3066 [fagD] + CMS3065 [fepD] + CMS3063 [fepC] + CMS3064 [fepG] (relation type not given)
- Fe(III)hydroxamate is linked to the complex of CMS0336 [fhuD] + CMS0337 [fhuB] + CMS0335 [fhuC] (relation type not given)
- D-Glucose/D-Mannose is linked to CMS2749 [msmX] (relation type not given)
- Adenosine/Inosine/Uridine is linked to the complex of CMS2863 [bmpA] + CMS2859 [nupC] + CMS2861 [nupA] + CMS2860 [nupB] (relation type not given)
- Biotin is linked to the complex of CMS1610 [bioN] + CMS1609 [bioM] + bioY (relation type not given)
- D-Fructose is linked to the complex of CMS2949 [frcA] + CMS2950 [frcC] + CMS2951 [frcB] (relation type not given)
- Biotin is linked to the complex of CMS1532 [ecfT] + bioY (relation type not given)
- sn-Glycerol 3-phosphate is linked to the complex of CMS2426 [ugpE] + CMS2427 [ugpA] + CMS2425 [ugpB] (relation type not given)

Genes
- CMS0530: branched-chain amino acid transport system ATP-binding protein [K01995]
- CMS0529: branched-chain amino acid transport system ATP-binding protein [K01996]
- CMS0532: branched-chain amino acid transport system permease protein [K01997]
- CMS0531: branched-chain amino acid transport system permease protein [K01998]
- CMS0528: branched-chain amino acid transport system substrate-binding protein [K01999]
- CMS2081: putative ABC-transporter ATP-binding protein [K02010; EC 7.2.2.7]
- CMS2080: iron(III) transport system substrate-binding protein [K02012]
- CMS2522: putative ABC transporter ATP-binding subunit [K02017; EC 7.3.2.5]
- CMS2523: molybdate transport system permease protein [K02018]
- CMS2524: molybdate transport system substrate-binding protein [K02020]
- CMS0565: putative ABC transporter ATP-binding protein [K02036; EC 7.3.2.1]
- CMS2726: phosphate transport system permease protein [K02037]
- CMS2725: phosphate transport system permease protein [K02038]
- CMS2727: phosphate transport system substrate-binding protein [K02040]
- CMS2478: D-methionine transport system ATP-binding protein [K02071]
- CMS2477: D-methionine transport system permease protein [K02072]
- CMS2479: D-methionine transport system substrate-binding protein [K02073]
- CMS0272: L-cystine transport system substrate-binding protein [K02424]
- bioY (CMS1608): biotin transport system substrate-specific component [K03523]
- CMS2425: sn-glycerol 3-phosphate transport system substrate-binding protein [K05813]
- CMS2427: sn-glycerol 3-phosphate transport system permease protein [K05814]
- CMS2426: sn-glycerol 3-phosphate transport system permease protein [K05815]
- CMS1660: putative substrate binding transport protein [K05845]
- CMS1662: putative ABC transporter ATP-binding protein [K05847; EC 7.6.2.9]
- CMS1776: putative ABC transporter ATP-binding subunit [K05847; EC 7.6.2.9]
- CMS2863: putative substrate-binding transport lipoprotein [K07335]
- CMS0197: lipooligosaccharide transport system ATP-binding protein [K09695]
- ftsX (CMS2084): cell division transport system permease protein [K09811]
- ftsE (CMS2085): cell division transport system ATP-binding protein [K09812]
- CMS0475: hemin transport system permease protein [K09813]
- CMS0476: hemin transport system ATP-binding protein [K09814; EC 7.6.2.-]
- CMS1226: glutamate transport system substrate-binding protein [K10005]
- CMS1227: glutamate transport system permease protein [K10006]
- CMS1228: glutamate transport system permease protein [K10007]
- CMS1225: putative glutamate\/aspartate uptake system ATP-binding protein [K10008; EC 7.4.2.1]
- CMS0273: L-cystine transport system permease protein [K10009]
- CMS0274: putative ATP-binding ABC transport protein [K10010; EC 7.4.2.1]
- CMS2749: multiple sugar transport system ATP-binding protein [K10112; EC 7.5.2.-]
- CMS0868: raffinose/stachyose/melibiose transport system substrate-binding protein [K10117]
- CMS0869: raffinose/stachyose/melibiose transport system permease protein [K10118]
- CMS0870: raffinose/stachyose/melibiose transport system permease protein [K10119]
- CMS0121: alpha-glucoside transport system substrate-binding protein [K10232]
- CMS0122: alpha-glucoside transport system permease protein [K10233]
- CMS3040: putative sugar-binding transport lipoprotein [K10240]
- CMS0922: putative integral membrane transport protein [K10242]
- CMS3038: putative sugar transport integral membrane protein [K10242]
- CMS0136: putative sugar transport permease [K10547]
- CMS2951: fructose transport system substrate-binding protein [K10552]
- CMS2950: fructose transport system permease protein [K10553]
- CMS2949: fructose transport system ATP-binding protein [K10554]
- CMS0335: putative ABC-transport protein, ATP-binding component [K10829; EC 7.2.2.16]
- CMS2212: glutathione transport system substrate-binding protein [K13889]
- CMS2216: glutathione transport system permease protein [K13890]
- CMS2215: glutathione transport system permease protein [K13891]
- CMS2037: sulfonate transport system substrate-binding protein [K15553]
- CMS2036: sulfonate transport system permease protein [K15554]
- CMS2038: putative ATP-binding ABC transport protein [K15555; EC 7.6.2.14]
- CMS1763: ATP-binding cassette, subfamily C, bacterial CydC [K16012]
- CMS1764: ATP-binding cassette, subfamily C, bacterial CydD [K16013]
- CMS1610: biotin transport system permease protein [K16783]
- CMS1609: biotin transport system ATP-binding protein [K16784; EC 7.6.2.-]
- CMS1532: energy-coupling factor transport system permease protein [K16785]
- CMS3065: iron-siderophore transport system permease protein [K23186]
- CMS3064: iron-siderophore transport system permease protein [K23187]
- CMS3063: putative iron-siderophore uptake system ATP-binding component [K23188; EC 7.2.2.17, 7.2.2.-]
- CMS0336: ferric hydroxamate transport system substrate-binding protein [K23227]
- CMS0337: ferric hydroxamate transport system permease protein [K23228]
- CMS2860: general nucleoside transport system permease protein [K23535]
- CMS2859: general nucleoside transport system permease protein [K23536]
- CMS2861: general nucleoside transport system ATP-binding protein [K23537]
- CMS3066: iron-siderophore transport system substrate-binding protein [K25286]
